Pgriseofulvum (Penicillium-GEMs): tryptoquialanine biosynthesis
Organism: Penicillium griseofulvum
3 reactions and 4 genes.
The model file names no subsystems; reactions are grouped by the subsystem or pathway that their identifiers have in BiGG, VMH, KEGG or MetaCyc, so a group may be only a fragment of its pathway.

1. no name ENZRXN-23815
   H+ + oxygen + NADPH + deoxynortryptoquialanone -> H2O + NADP+ + tryptoquialanone  (CCO-CYTOSOL)
   Genes: KXG49074.1

2. no name ENZRXN-23816
   H+ + tryptoquialanone + NADPH -> tryptoquialanol + NADP+  (CCO-CYTOSOL)
   Genes: KXG46053.1

3. no name ENZRXN-23813
   oxygen + H+ + 15,15-dimethyl-2-epi-fumiquinazoline A + NADPH -> (2R)-3-[(9S, 9aR)-9-hydroxy-2,2-dimethyl-3-oxo-1H, 2H, 3H, 9H, 9aH-imidazolidino[1,2-a] indol-9-yl]-2-(2-acetyl-4-oxo-3,4-dihydroquinazolin-3-yl) propanoate + ammonia + NADP+  (CCO-CYTOSOL)
   Genes: KXG46525.1 or KXG49007.1

Genes: KXG49074.1, KXG46053.1, KXG46525.1, KXG49007.1